AGORA2 Lactobacillus gasseri ERR1203930: Glycolysis/gluconeogenesis
Organism: Lactobacillus gasseri ERR1203930
25 reactions and 33 genes.
Reactions are grouped by the subsystem they have in other AGORA2 strains.

1. 6-phospho-beta-glucosidase (6PHBG), EC 3.2.1.86
   Water + Salicin 6-phosphate -> 2-(Hydroxymethyl)phenol + D-Glucose 6-phosphate  (cytoplasm)
   Genes: ERR1203930.contigs.RAST.CDS.234 or ERR1203930.contigs.RAST.CDS.1248 or ERR1203930.contigs.RAST.CDS.1254 or ERR1203930.contigs.RAST.CDS.756 or ERR1203930.contigs.RAST.CDS.1243 or ERR1203930.contigs.RAST.CDS.504
   MetaNetX MNXR68225

2. alpha-D-Glucose 6-phosphate ketol-isomerase (G6PI), EC 5.3.1.9
   D-Glucose 6-phosphate <-> beta-D-glucose 6-phosphate  (cytoplasm)
   Genes: ERR1203930.contigs.RAST.CDS.645
   MetaNetX MNXR69084

3. beta-D-Glucose 6-phosphate ketol-isomerase (G6PI3), EC 5.3.1.9
   beta-D-glucose 6-phosphate <-> D-Fructose 6-phosphate  (cytoplasm)
   Genes: ERR1203930.contigs.RAST.CDS.645
   MetaNetX MNXR82946

4. Phosphofructokinase (PFK), EC 2.7.1.11
   ATP + D-Fructose 6-phosphate -> ADP + D-Fructose 1,6-bisphosphate + proton  (cytoplasm)
   Genes: ERR1203930.contigs.RAST.CDS.415
   MetaNetX MNXR102507

5. Fructose-Bisphosphate Aldolase (FBA), EC 4.1.2.13
   D-Fructose 1,6-bisphosphate <-> Dihydroxyacetone phosphate + Glyceraldehyde 3-phosphate  (cytoplasm)
   Genes: ERR1203930.contigs.RAST.CDS.180
   Rhea 14732; KEGG R01068; MetaNetX MNXR99459

6. Triose-Phosphate Isomerase (TPI), EC 5.3.1.1
   Dihydroxyacetone phosphate <-> Glyceraldehyde 3-phosphate  (cytoplasm)
   Genes: ERR1203930.contigs.RAST.CDS.697
   KEGG R01015; MetaNetX MNXR104918

7. Glyceraldehyde-3-Phosphate Dehydrogenase (GAPD), EC 1.2.1.12, 1.2.1.59
   Glyceraldehyde 3-phosphate + Nicotinamide adenine dinucleotide + hydrogenphosphate <-> 3-Phospho-D-glyceroyl phosphate + proton + Nicotinamide adenine dinucleotide - reduced  (cytoplasm)
   Genes: ERR1203930.contigs.RAST.CDS.699
   Rhea 10303; KEGG R01061; MetaNetX MNXR100040

8. Phosphoglycerate Kinase (PGK), EC 2.7.2.3
   3-Phospho-D-glycerate + ATP <-> 3-Phospho-D-glyceroyl phosphate + ADP  (cytoplasm)
   Genes: ERR1203930.contigs.RAST.CDS.698
   Rhea 14804; KEGG R01512; MetaNetX MNXR102538

9. Glucose-6-Phosphate Isomerase (PGI), EC 5.3.1.9
   D-Glucose 6-phosphate <-> D-Fructose 6-phosphate  (cytoplasm)
   Genes: ERR1203930.contigs.RAST.CDS.645
   MetaNetX MNXR102535

10. phosphoglucomutase (PGMT2), EC 5.4.2.2
   beta D-Glucose 1-phosphate <-> beta-D-glucose 6-phosphate  (cytoplasm)
   Genes: ERR1203930.contigs.RAST.CDS.1274
   MetaNetX MNXR6562

11. Phosphoglucomutase (PGMT), EC 5.4.2.2, 5.4.2.5, 5.4.2.8
   D-Glucose 1-phosphate <-> D-Glucose 6-phosphate  (cytoplasm)
   KEGG R08639; MetaNetX MNXR102548

12. Salicin 6 phosphate glucohydrolase (6PHBG2), EC 3.2.1.86
   Water + Salicin 6-phosphate -> 2-(Hydroxymethyl)phenol + beta-D-glucose 6-phosphate  (cytoplasm)
   Genes: ERR1203930.contigs.RAST.CDS.756 or ERR1203930.contigs.RAST.CDS.1254 or ERR1203930.contigs.RAST.CDS.1248 or ERR1203930.contigs.RAST.CDS.234 or ERR1203930.contigs.RAST.CDS.504 or ERR1203930.contigs.RAST.CDS.1243
   MetaNetX MNXR54928

13. Arbutin 6-phosphate glucohydrolase (AB6PGH), EC 3.2.1.86
   Arbutin 6-phosphate + Water -> D-Glucose 6-phosphate + Hydroquinone  (cytoplasm)
   Genes: ERR1203930.contigs.RAST.CDS.1243 or ERR1203930.contigs.RAST.CDS.504 or ERR1203930.contigs.RAST.CDS.234 or ERR1203930.contigs.RAST.CDS.1254 or ERR1203930.contigs.RAST.CDS.756 or ERR1203930.contigs.RAST.CDS.1248
   MetaNetX MNXR80352

14. Arbutin 6-phosphate glucohydrolase (AB6PGH2), EC 3.2.1.86
   Arbutin 6-phosphate + Water -> beta-D-glucose 6-phosphate + Hydroquinone  (cytoplasm)
   Genes: ERR1203930.contigs.RAST.CDS.1248 or ERR1203930.contigs.RAST.CDS.1254 or ERR1203930.contigs.RAST.CDS.756 or ERR1203930.contigs.RAST.CDS.234 or ERR1203930.contigs.RAST.CDS.504 or ERR1203930.contigs.RAST.CDS.1243
   MetaNetX MNXR79708

15. alcohol dehydrogenase (ethanol) (ALCD2x), EC 1.1.1.1, 1.1.1.71
   Ethanol + Nicotinamide adenine dinucleotide <-> Acetaldehyde + proton + Nicotinamide adenine dinucleotide - reduced  (cytoplasm)
   Genes: ERR1203930.contigs.RAST.CDS.77 or ERR1203930.contigs.RAST.CDS.42 or ERR1203930.contigs.RAST.CDS.110 or ERR1203930.contigs.RAST.CDS.460 or ERR1203930.contigs.RAST.CDS.143
   Rhea 25293; KEGG R00754; MetaNetX MNXR95725

16. 6-phospho-beta-glucosidase (BGLA1), EC 3.2.1.86
   6-Phospho-beta-D-glucosyl-(1,4)-D-glucose + Water -> D-Glucose 6-phosphate + D-glucose  (cytoplasm)
   Genes: ERR1203930.contigs.RAST.CDS.234 or ERR1203930.contigs.RAST.CDS.1254 or ERR1203930.contigs.RAST.CDS.756 or ERR1203930.contigs.RAST.CDS.1248 or ERR1203930.contigs.RAST.CDS.1243 or ERR1203930.contigs.RAST.CDS.504
   MetaNetX MNXR93692

17. aldose 1-epimerase (glucose), reversible (GALM1r), EC 5.1.3.3
   beta D-glucose <-> D-glucose  (cytoplasm)
   Genes: ERR1203930.contigs.RAST.CDS.710
   MetaNetX MNXR93728

18. Hexokinase (D-Glucose:ATP) (HEX1), EC 2.7.1.1, 2.7.1.2
   ATP + D-glucose -> ADP + D-Glucose 6-phosphate + proton  (cytoplasm)
   Rhea 17828; KEGG R00299; MetaNetX MNXR100612

19. Enolase (ENO), EC 4.2.1.11
   D-Glycerate 2-phosphate <-> Water + Phosphoenolpyruvate  (cytoplasm)
   Genes: ERR1203930.contigs.RAST.CDS.696 or ERR1203930.contigs.RAST.CDS.1736
   Rhea 10167; KEGG R00658; MetaNetX MNXR97932

20. Pyruvate Kinase (PYK), EC 2.7.1.40
   ADP + proton + Phosphoenolpyruvate -> ATP + Pyruvate  (cytoplasm)
   Genes: ERR1203930.contigs.RAST.CDS.416
   Rhea 18160; KEGG R00200; MetaNetX MNXR103371

21. L-Lactate Dehydrogenase (LDH_L), EC 1.1.1.27
   L-lactate + Nicotinamide adenine dinucleotide <-> proton + Nicotinamide adenine dinucleotide - reduced + Pyruvate  (cytoplasm)
   Genes: ERR1203930.contigs.RAST.CDS.1021 or ERR1203930.contigs.RAST.CDS.363 or ERR1203930.contigs.RAST.CDS.1748 or ERR1203930.contigs.RAST.CDS.1320
   Rhea 23447; KEGG R00703; MetaNetX MNXR101040

22. fructose-1-phosphate kinase (FRUK), EC 2.7.1.56
   ATP + D-Fructose 1-phosphate -> ADP + D-Fructose 1,6-bisphosphate + proton  (cytoplasm)
   Genes: (ERR1203930.contigs.RAST.CDS.1206 or ERR1203930.contigs.RAST.CDS.1219) and (ERR1203930.contigs.RAST.CDS.783 or ERR1203930.contigs.RAST.CDS.1206 or ERR1203930.contigs.RAST.CDS.1219)
   MetaNetX MNXR2301

23. pyruvate dehydrogenase (dihydrolipoamide dehydrogenase) (PDHc), EC 1.8.1.4
   dihydrolipoamide + Nicotinamide adenine dinucleotide -> proton + lipoamide + Nicotinamide adenine dinucleotide - reduced  (cytoplasm)
   Genes: ERR1203930.contigs.RAST.CDS.375 or ERR1203930.contigs.RAST.CDS.80
   MetaNetX MNXR55548

24. Phosphofructokinase (PFK_2), EC 2.7.1.11
   ATP + D-Tagatose 6-phosphate -> ADP + proton + D-Tagatose 1,6-biphosphate  (cytoplasm)
   Genes: ((ERR1203930.contigs.RAST.CDS.1219 or ERR1203930.contigs.RAST.CDS.1206) and (ERR1203930.contigs.RAST.CDS.1219 or ERR1203930.contigs.RAST.CDS.783 or ERR1203930.contigs.RAST.CDS.1206)) or ERR1203930.contigs.RAST.CDS.415
   MetaNetX MNXR4173

25. Phosphoglycerate Mutase (PGM), EC 5.4.2.1, 5.4.2.11, 5.4.2.12
   D-Glycerate 2-phosphate <-> 3-Phospho-D-glycerate  (cytoplasm)
   Genes: ERR1203930.contigs.RAST.CDS.1382 or ERR1203930.contigs.RAST.CDS.1225
   Rhea 15904; KEGG R01518; MetaNetX MNXR102547

Genes: ERR1203930.contigs.RAST.CDS.234, ERR1203930.contigs.RAST.CDS.1248, ERR1203930.contigs.RAST.CDS.1254, ERR1203930.contigs.RAST.CDS.756, ERR1203930.contigs.RAST.CDS.1243, ERR1203930.contigs.RAST.CDS.504, ERR1203930.contigs.RAST.CDS.77, ERR1203930.contigs.RAST.CDS.42, ERR1203930.contigs.RAST.CDS.110, ERR1203930.contigs.RAST.CDS.460, ERR1203930.contigs.RAST.CDS.143, ERR1203930.contigs.RAST.CDS.696, ERR1203930.contigs.RAST.CDS.1736, ERR1203930.contigs.RAST.CDS.180, ERR1203930.contigs.RAST.CDS.1206, ERR1203930.contigs.RAST.CDS.1219, ERR1203930.contigs.RAST.CDS.783, ERR1203930.contigs.RAST.CDS.645, ERR1203930.contigs.RAST.CDS.710, ERR1203930.contigs.RAST.CDS.699, ERR1203930.contigs.RAST.CDS.1021, ERR1203930.contigs.RAST.CDS.363, ERR1203930.contigs.RAST.CDS.1748, ERR1203930.contigs.RAST.CDS.1320, ERR1203930.contigs.RAST.CDS.375, ERR1203930.contigs.RAST.CDS.80, ERR1203930.contigs.RAST.CDS.415, ERR1203930.contigs.RAST.CDS.698, ERR1203930.contigs.RAST.CDS.1382, ERR1203930.contigs.RAST.CDS.1225, ERR1203930.contigs.RAST.CDS.1274, ERR1203930.contigs.RAST.CDS.416, ERR1203930.contigs.RAST.CDS.697